Dimethylallyl diphosphate biosynthesis in Eubacterium callanderi

Class: Isoprenoid biosynthesis. Proteins placed by automatic annotation (unreviewed entries).

Sub-pathway: dimethylallyl diphosphate from (2E)-4-hydroxy-3-methylbutenyl diphosphate
Step 1 of 1: 4-hydroxy-3-methylbut-2-enyl diphosphate reductase (EC 1.17.7.4). Genes: ispH (ELI_2506, E3GNZ8)
  dimethylallyl diphosphate + 2 oxidized [2Fe-2S]-[ferredoxin] + H2O = (2E)-4-hydroxy-3-methylbut-2-enyl diphosphate + 2 reduced [2Fe-2S]-[ferredoxin] + 2 H(+) [RHEA:24825]
  isopentenyl diphosphate + 2 oxidized [2Fe-2S]-[ferredoxin] + H2O = (2E)-4-hydroxy-3-methylbut-2-enyl diphosphate + 2 reduced [2Fe-2S]-[ferredoxin] + 2 H(+) [RHEA:24488]
